Organism: Calamus simplicifolius
Source: MapMan bin assignment (PLAZA 5.0)

Genes assigned to this bin (2):
- CALSI_Maker00011176
- CALSI_Maker00018372

MapMan bin: Protein biosynthesis > organelle machinery > mitochondrial ribosome > large ribosomal subunit proteome > component mtRPL24
Identifier: 17.7.1.1.23
Parent bin: Protein biosynthesis > organelle machinery > mitochondrial ribosome > large ribosomal subunit proteome
